MapMan bin: Cytoskeleton organisation > microfilament network > actin polymerisation > formin actin filament elongation factor activities
Species: Gossypium hirsutum
Database: MapMan bin assignment (PLAZA 5.0)
Identifier: 20.2.2.6
Parent bin: Cytoskeleton organisation > microfilament network > actin polymerisation
Child terms with annotated genes: Cytoskeleton organisation > microfilament network > actin polymerisation > formin actin filament elongation factor activities > group-I formin (28); Cytoskeleton organisation > microfilament network > actin polymerisation > formin actin filament elongation factor activities > group-II formin (16)

Cytoskeleton organisation > microfilament network > actin polymerisation > formin actin filament elongation factor activities > group-I formin (28):
Gohir.D11G207500, Gohir.A07G089300, Gohir.A11G144300, Gohir.A12G135200, Gohir.A13G108800, Gohir.D13G111700, Gohir.A05G415300, Gohir.A08G020008, Gohir.A12G076200, Gohir.D02G166900, Gohir.A11G215800, Gohir.D04G000900, Gohir.A13G141900, Gohir.D08G030700, Gohir.D12G074600, Gohir.D07G094100, Gohir.D11G150700, Gohir.A04G022700, Gohir.D11G277200, Gohir.A02G007500, Gohir.D10G120700, Gohir.A10G146300, Gohir.D02G007300, Gohir.D13G146600, Gohir.D05G364800,
Gohir.D12G139300, Gohir.A03G143800, Gohir.A11G267200

Cytoskeleton organisation > microfilament network > actin polymerisation > formin actin filament elongation factor activities > group-II formin (16):
- Gohir.A05G059300
- Gohir.A06G097000
- Gohir.A07G070200
- Gohir.A08G228101
- Gohir.A09G242700
- Gohir.A11G032500
- Gohir.A12G179700
- Gohir.A13G184401
- Gohir.D05G061366
- Gohir.D06G097600
- Gohir.D07G074800
- Gohir.D08G248366
- Gohir.D09G243400
- Gohir.D11G035800
- Gohir.D12G182300
- Gohir.D13G190601
